Gut microbiome atlas model msp_0487: genome-scale metabolic model of unclassified Clostridiales 5 (metagenomic species pangenome msp_0487)
An automatically built model of a metagenomic species pangenome from the Human Gut Microbiome Atlas. It has no gene rules.

The model has 1547 reactions, 1530 metabolites and 0 genes. Metabolites by compartment: cytosol 1385, boundary 144, extracellularC 1.
The model file names no subsystems; reactions are grouped by the subsystem or pathway that their identifiers have in BiGG, VMH, KEGG or MetaCyc, so a group may be only a fragment of its pathway.

Subsystems (reactions, genes):
- Reactions with no subsystem: 468, 0
- Transport: 155, 0
- Exchange and demand reactions: 134, 0
- Purine metabolism: 66, 0
- Pyrimidine metabolism: 50, 0
- Cysteine and methionine metabolism: 28, 0
- Arginine and proline metabolism: 23, 0
- Fatty acid biosynthesis: 20, 0
- Amino sugar and nucleotide sugar metabolism: 18, 0
- Glycine, serine and threonine metabolism: 18, 0
- Aminoacyl-tRNA biosynthesis: 18, 0
- Glycolysis / Gluconeogenesis: 17, 0
- Alanine, aspartate and glutamate metabolism: 17, 0
- Porphyrin and chlorophyll metabolism: 16, 0
- Terpenoid backbone biosynthesis: 16, 0
- Glycerolipid metabolism: 15, 0
- Starch and sucrose metabolism: 14, 0
- Nicotinate and nicotinamide metabolism: 14, 0
- Lysine biosynthesis: 14, 0
- Pentose phosphate pathway: 13, 0
- Pantothenate and CoA biosynthesis: 12, 0
- Ubiquinone and other terpenoid-quinone biosynthesis: 12, 0
- One carbon pool by folate: 12, 0
- Drug metabolism - other enzymes: 12, 0
- Fructose and mannose metabolism: 11, 0
- Riboflavin metabolism: 10, 0
- Pentose and glucuronate interconversions: 10, 0
- Thiamine metabolism: 10, 0
- Phenylalanine, tyrosine and tryptophan biosynthesis: 10, 0
- Phenylalanine metabolism: 10, 0
- Glycerophospholipid metabolism: 10, 0
- Fatty Acid Degradation: 10, 0
- Steroid hormone biosynthesis: 10, 0
- Pyruvate metabolism: 9, 0
- Glyoxylate and dicarboxylate metabolism: 9, 0
- Cyanoamino acid metabolism: 9, 0
- Histidine metabolism: 9, 0
- Butanoate metabolism: 9, 0
- Methane metabolism: 8, 0
- Citrate cycle (TCA cycle): 8, 0
- Tryptophan metabolism: 8, 0
- Propanoate metabolism: 8, 0
- Valine, leucine and isoleucine biosynthesis: 8, 0
- Valine, leucine and isoleucine degradation: 8, 0
- Peptidoglycan biosynthesis: 8, 0
- Nitrogen metabolism: 6, 0
- Glutathione metabolism: 6, 0
- Benzoate degradation: 6, 0
- Primary bile acid biosynthesis: 6, 0
- Vitamin B6 metabolism: 5, 0
- Galactose metabolism: 5, 0
- Sphingolipid metabolism: 5, 0
- Ascorbate and aldarate metabolism: 5, 0
- Chloroalkane and chloroalkene degradation: 5, 0
- Taurine and hypotaurine metabolism: 4, 0
- D-Glutamine and D-glutamate metabolism: 4, 0
- Streptomycin biosynthesis: 4, 0
- Sulfur metabolism: 4, 0
- Aminobenzoate degradation: 4, 0
- Retinol metabolism: 4, 0
- D-Alanine metabolism: 3, 0
- Synthesis and degradation of ketone bodies: 3, 0
- Carbon fixation in photosynthetic organisms: 3, 0
- Folate biosynthesis: 3, 0
- Tyrosine metabolism: 3, 0
- Selenocompound metabolism: 3, 0
- alpha-Linolenic acid metabolism: 3, 0
- Nitrotoluene degradation: 3, 0
- beta-Alanine metabolism: 2, 0
- Biotin metabolism: 2, 0
- Inositol phosphate metabolism: 2, 0
- Toluene degradation: 2, 0
- L-idonate degradation: 2, 0
- C5-Branched dibasic acid metabolism: 2, 0
- Lysine degradation: 2, 0
- Lipopolysaccharide biosynthesis: 2, 0
- Phenylpropanoid biosynthesis: 2, 0
- Chlorocyclohexane and chlorobenzene degradation: 2, 0
- Styrene degradation: 2, 0
- Butirosin and neomycin biosynthesis: 2, 0
- Naphthalene degradation: 2, 0
- adenosylcobalamin biosynthesis II (aerobic): 2, 0
- Ether lipid metabolism: 2, 0
- Lipoic acid metabolism: 2, 0
- (aminomethyl)phosphonate degradation: 1, 0
- pyruvate fermentation to acetate and lactate I: 1, 0
- superoxide radicals degradation: 1, 0
- glucose and glucose-1-phosphate degradation: 1, 0
- Carbon fixation pathways in prokaryotes: 1, 0
- glycerol degradation V: 1, 0
- 4-hydroxyphenylacetate degradation: 1, 0
- sedoheptulose bisphosphate bypass: 1, 0
- Caprolactam degradation: 1, 0
- L-lysine biosynthesis I: 1, 0
- glycocholate metabolism (bacteria): 1, 0
- methylglyoxal degradation VI: 1, 0
- superpathway of seleno-compound metabolism: 1, 0
- arachidonate metabolites biosynthesis: 1, 0
- catechol degradation to beta-ketoadipate: 1, 0
- D-Arginine and D-ornithine metabolism: 1, 0
- lactose degradation II: 1, 0
- poly(ribitol phosphate) wall teichoic acid biosynthesis I (B. subtilis): 1, 0
- Limonene and pinene degradation: 1, 0
- Biosynthesis of ansamycins: 1, 0
- Biosynthesis of vancomycin group antibiotics: 1, 0
- Carotenoid biosynthesis: 1, 0
- kojibiose degradation: 1, 0
- oxalate degradation II: 1, 0
- long-chain fatty acid activation: 1, 0
- Glycosphingolipid biosynthesis - ganglio series: 1, 0
- Penicillin and cephalosporin biosynthesis: 1, 0
- UREA CYCLE: 1, 0
- vancomycin resistance I: 1, 0
- Biosynthesis of unsaturated fatty acids: 1, 0
- Tropane, piperidine and pyridine alkaloid biosynthesis: 1, 0
- Fluorobenzoate degradation: 1, 0
- enterobacterial common antigen biosynthesis: 1, 0
- superpathway of cytosolic glycolysis (plants), pyruvate dehydrogenase and TCA cycle: 1, 0
- superpathway of branched chain amino acid biosynthesis: 1, 0
- spermine and spermidine degradation I: 1, 0
- superpathway of phospholipid biosynthesis I (bacteria): 1, 0
- Flavone and flavonol biosynthesis: 1, 0
- Arachidonic acid metabolism: 1, 0
- Phosphonate and phosphinate metabolism: 1, 0
- sulfide oxidation III (persulfide dioxygenase): 1, 0
- ketogluconate metabolism: 1, 0
- ATP biosynthesis: 1, 0
- L-leucine degradation I: 1, 0

Biomass reaction Biomass_Bacteria: 54.613 H2O + 59.98 ATP + 0.001787 NAD + 4.5e-05 NADH + 0.000335 NADPH + 0.000112 NADP + 0.000168 CoA + 0.01128 NH3 + 0.000223 FAD + 0.000223 Pyridoxal phosphate + 0.000223 S-Adenosyl-L-methionine + 0.000279 Acetyl-CoA + 0.2557 L-Glutamate + 0.000223 Heme + 0.003008 Mn2+ + 0.5953 Glycine + 0.003008 Zn2+ + 0.4991 L-Alanine + 0.2091 GTP + 0.3334 L-Lysine + 0.2342 L-Aspartate + 0.000223 GSH + 0.00376 Sulfate + 0.2874 L-Arginine + 0.1298 CTP + 0.2557 L-Glutamine + 0.2097 L-Serine + 0.000223 TPP + 0.003008 Cu2+ + 0.1493 L-Methionine + 0.1401 UTP + 0.004512 Ca2+ + 0.05523 L-Tryptophan + 0.18 L-Phenylalanine + 0.134 L-Tyrosine + 3.1e-05 Malonyl-CoA + 9.8e-05 Succinyl-CoA + 0.08899 L-Cysteine + 0.000223 Tetrahydrofolate + 0.004512 Cl- + 0.4378 L-Leucine + 0.02481 dATP + 0.03327 Putrescine + 0.0921 L-Histidine + 0.000223 5-10-Methylenetetrahydrofolate + 0.2148 L-Proline + 0.2342 L-Asparagine + 0.003008 Co2+ + 0.4119 L-Valine + 0.2465 L-Threonine + 0.000223 10-Formyltetrahydrofolate + 0.000223 Chorismate + 0.000223 Riboflavin + 0.02561 dGTP + 0.007519 Mg + 0.006744 Spermidine + 0.2823 L-Isoleucine + 0.000223 5-Methyltetrahydrofolate + 0.02561 dCTP + 0.02481 TTP + 0.000223 Siroheme + 5.5e-05 Bactoprenyl diphosphate + 0.006767 Fe2+ + 0.006767 fe3 + 0.001345 two linked disacharide tripeptide murein units (uncrosslinked, middle of chain) + 0.000605 two disacharide linked murein units, tripeptide crosslinked tetrapeptide (A2pm->D-ala) (middle of chain) + 0.005381 two linked disacharide tetrapeptide murein units (uncrosslinked, middle of chain) + 0.005448 two disacharide linked murein units, tetrapeptide corsslinked tetrapeptide (A2pm->D-ala) (middle of chain) + 0.000673 three disacharide linked murein units (tetrapeptide crosslinked tetrapeptide (A2pm->D-ala) & tetrapeptide corsslinked tetrapeptide (A2pm->D-ala)) (middle of chain) => 59.81 ADP + 58.8062 Phosphate + 0.7498 PPi + 59.81 H+ + Biomass